Histidine metabolism in Bacillus okuhidensis DSM 13666
Subsystem of EMBL GEMs Bacillus okuhidensis DSM 13666, a genome-scale metabolic model of Bacillus okuhidensis DSM 13666. It holds 10 reactions and 9 genes.
The model file names no subsystems; reactions are grouped by the subsystem or pathway that their identifiers have in BiGG, VMH, KEGG or MetaCyc, so a group may be only a fragment of its pathway.

reaction | equation | compartment | EC | gene rule | PMID
ALLTAHr: Allantoate amidinohydrolase  reversible | Allantoate + H2O <=> (-)-Ureidoglycolate + Urea | cytosol | 3.5.3.4 | - | -
HISTP: Histidinol-phosphatase | H2O + L-Histidinol phosphate => L-Histidinol + Phosphate | cytosol | 3.1.3.15 | hisJ | -
HISTD: Histidinol dehydrogenase | H2O + L-Histidinol + 2 Nicotinamide adenine dinucleotide => 3 H+ + L-Histidine + 2 Nicotinamide adenine dinucleotide - reduced | cytosol | 1.1.1.23 | hisD | -
HISDr: Histidase r | L-Histidine => Ammonium + Urocanate | cytosol | 4.3.1.3 | hutH | -
URCN: Urocanase | H2O + Urocanate => 4-Imidazolone-5-propanoate | cytosol | 4.2.1.49 | WP_053431172.1 | -
IZPN: Imidazolonepropionase | H2O + 4-Imidazolone-5-propanoate => H+ + N-Formimidoyl-L-glutamate | cytosol | 3.5.2.7 | FED51_RS15275 | -
PRMICI: 1-(5-phosphoribosyl)-5-[(5-phosphoribosylamino)methylideneamino)imidazole-4-carboxamide isomerase | 1-(5-Phosphoribosyl)-5-[(5-phosphoribosylamino)methylideneamino]imidazole-4-carboxamide <=> 5-[(5-phospho-1-deoxyribulos-1-ylamino)methylideneamino]-1-(5-phosphoribosyl)imidazole-4-carboxamide | cytosol | 5.3.1.16 | hisA | -
PRPPS: Phosphoribosylpyrophosphate synthetase | ATP + Alpha-D-Ribose 5-phosphate <=> AMP + H+ + 5-Phospho-alpha-D-ribose 1-diphosphate | cytosol | 2.7.6.1 | FED51_RS00390 | -
ATPPRT: ATP phosphoribosyltransferase | ATP + 5-Phospho-alpha-D-ribose 1-diphosphate => Diphosphate + 1-(5-Phosphoribosyl)-ATP | cytosol | 2.4.2.17 | hisG | -
PRATPP: Phosphoribosyl-ATP pyrophosphatase | H2O + 1-(5-Phosphoribosyl)-ATP => H+ + Diphosphate + 1-(5-Phosphoribosyl)-AMP | cytosol | 3.6.1.31 | hisIE | -

Genes: hisG, hutH, hisD, hisJ, FED51_RS15275, hisIE, hisA, FED51_RS00390, WP_053431172.1